L-methionine biosynthesis via salvage pathway in Halobacillus aidingensis

Class: Amino-acid biosynthesis. Proteins placed by automatic annotation (unreviewed entries).

Sub-pathway: S-methyl-5-thio-alpha-D-ribose 1-phosphate from S-methyl-5'-thioadenosine (hydrolase route)
Step 1 of 2: adenosylhomocysteine nucleosidase (EC 3.2.2.9); methylthioadenosine nucleosidase (EC 3.2.2.16). Genes: mtnN (SAMN05421677_12274, A0A1H0TT49)
  S-methyl-5'-thioadenosine + H2O = 5-(methylsulfanyl)-D-ribose + adenine [RHEA:13617]
  S-adenosyl-L-homocysteine + H2O = S-(5-deoxy-D-ribos-5-yl)-L-homocysteine + adenine [RHEA:17805]
  5'-deoxyadenosine + H2O = 5-deoxy-D-ribose + adenine [RHEA:29859]

Not placed at a step:
Other members. Genes: SAMN05421677_104227 (A0A1H0IYR5)
